Organism: Bradyrhizobium cytisi. Proteins placed by automatic annotation (unreviewed entries).

Sub-pathway: D-ribose 5-phosphate from beta-D-ribopyranose
Step 2 of 2: ribokinase (EC 2.7.1.15). Genes: rbsK (FXB38_34740, A0A5S4W1C2), rbsK (FXB38_01290, A0A5S4X3N5)
  D-ribose + ATP = D-ribose 5-phosphate + ADP + H(+) [RHEA:13697]

Pathway: D-ribose degradation (carbohydrate metabolism) in Bradyrhizobium cytisi.
